L-arginine degradation via ADI pathway in Stutzerimonas stutzeri A1501

Class: Amino-acid degradation. Proteins placed by automatic annotation (unreviewed entries).

Sub-pathway: carbamoyl phosphate from L-arginine
Step 1 of 2: arginine deiminase (EC 3.5.3.6). Genes: arcA-1 (PST_0676, A4VHD1), arcA-2 (PST_3978, A4VRK0)
  L-arginine + H2O = L-citrulline + NH4(+) [RHEA:19597]
